Galactose metabolism in Thalassococcus halodurans

Class: Carbohydrate metabolism. Proteins placed by automatic annotation (unreviewed entries).

Member: UDP-glucose 4-epimerase (EC 5.1.3.2). Genes: SAMN04488045_2248 (A0A1H5YU13)
  UDP-alpha-D-glucose = UDP-alpha-D-galactose [RHEA:22168]
